Organism: Marchantia polymorpha
Source: MpolymorphaCyc enzyme list, placed on PMN pathways by enzyme name (computationally predicted pathway/genome database)

Reactions in order:
1. NAD(P)H + 2-oxoglutarate + ammonium + H+ <=> NAD(P)+ + H2O + L-glutamate (EC 1.4.1.3)
   enzyme: glutamate dehydrogenase, encoded by Mapoly0010s0062, Mapoly0103s0068, Mapoly0023s0133

Genes (3): Mapoly0010s0062, Mapoly0103s0068, Mapoly0023s0133

The pathway described above is: L-glutamate biosynthesis II

Identifier: GLUTAMATE-SYN2-PWY
Pathway class: L-glutamate Biosynthesis
Evidence in the reference record: computational

Summary (from the reference record of this pathway):
Summary from MetaCyc: Glutamate is biosynthesized in the mitochondrion from the tricarboxylic acid (TCA) cycle intermediate α-ketoglutarate. As shown in this pathway, glutamate dehydrogenase NAD(P)+ produces glutamate by reductive amination of α-ketoglutarate with ammonia. Glutamate is a precursor of proline, ornithine, arginine and glutamine. Other reactions of glutamate biosynthesis are also found. In bacteria, glutamate dehydrogenase and glutamate synthase are both involved in ammonia assimilation. Glutamate synthase (NADPH) (see pathway glutamate biosynthesis I) is widespread in bacteria and is utilized at low concentrations of ammonia. Glutamate dehydrogenase (NADP+) (see pathway glutamate biosynthesis III) does not appear to operate when ammonia is scarce. In fungi and plants, glutamate synthase (NADH) is also involved in ammonia assimilation (see pathway glutamate biosynthesis IV). Plants and cyanobacteria [PMID 10898944] can use a ferredoxin-dependent glutamate synthase (see pathway glutamate biosynthesis V).
